Carbohydrate-active enzymes of one genome, by CAZy family (locus or protein name [GenBank protein]).
Glycoside Hydrolases (GH) in 13 proteins; GlycosylTransferases (GT) in 27 proteins; Carbohydrate Esterases (CE) in 1 proteins; Carbohydrate-Binding Modules (CBM) in 3 proteins

GH2
  ACIA4G_08815 [XJZ34930.1]
GH4
  ACIA4G_05895 [XJZ34468.1]
GH13
  ACIA4G_06500 (fragment) [XJZ34566.1]
  ACIA4G_06505 (fragment) [XJZ34567.1]
  ACIA4G_05555 (fragment) [XJZ34409.1]
GH18
  ACIA4G_06385 (fragment) [XJZ34547.1]
GH25
  ACIA4G_04640 [XJZ34253.1]
  ACIA4G_04950 [XJZ34311.1]
  ACIA4G_05665 [XJZ34429.1]
GH31+CBM32
  ACIA4G_00220 [XJZ35017.1]
GH73
  ACIA4G_00355 [XJZ35044.1]
  ACIA4G_02905 [XJZ35495.1]
GHnc
  ACIA4G_04895 [XJZ34300.1]
GT1
  ACIA4G_00740 (fragment) [XJZ35105.1]
  ACIA4G_00745 (PssD) (fragment) [XJZ35797.1]
GT2
  ACIA4G_09130 (fragment) [XJZ34969.1]
  ACIA4G_00145 [XJZ35005.1]
  ACIA4G_07045 [XJZ34660.1]
  ACIA4G_08160 [XJZ34839.1]
  ACIA4G_03620 [XJZ35625.1]
  ACIA4G_08150 [XJZ34837.1]
  ACIA4G_09160 [XJZ34973.1]
  ACIA4G_08165 [XJZ34840.1]
GT4
  ACIA4G_05950 [XJZ34479.1]
  ACIA4G_02850 [XJZ35486.1]
  ACIA4G_05955 [XJZ34480.1]
  ACIA4G_00730 [XJZ35103.1]
  ACIA4G_08890 [XJZ34941.1]
GT8
  ACIA4G_05365 [XJZ34381.1]
  ACIA4G_05225 [XJZ34358.1]
GT26
  ACIA4G_02845 [XJZ35485.1]
GT28
  ACIA4G_02695 (MurG) [XJZ35462.1]
GT32
  ACIA4G_02855 [XJZ35487.1]
  ACIA4G_00725 [XJZ35102.1]
GT51
  ACIA4G_06050 [XJZ34487.1]
  ACIA4G_03160 [XJZ35543.1]
GT111
  ACIA4G_08170 [XJZ34841.1]
GT119
  ACIA4G_02570 [XJZ35437.1]
  ACIA4G_06175 [XJZ34510.1]
GT125
  ACIA4G_08155 [XJZ34838.1]
CE9
  ACIA4G_00225 (NagA) [XJZ35018.1]
CBM50
  ACIA4G_07650 [XJZ34761.1]
CBM50+CBM50
  ACIA4G_00085 [XJZ34993.1]

Together, these records describe Lactobacillus delbrueckii subsp. bulgaricus 2363.